Tetrahydrofolate biosynthesis in Microbulbifer donghaiensis

Class: Cofactor biosynthesis. Proteins placed by automatic annotation (unreviewed entries).

Sub-pathway: 2-amino-4-hydroxy-6-hydroxymethyl-7,8-dihydropteridine diphosphate from 7,8-dihydroneopterin triphosphate
Step 3 of 4: dihydroneopterin aldolase (EC 4.1.2.25); 7,8-dihydroneopterin epimerase (EC 5.1.99.8). Genes: SAMN04487965_2500 (A0A1M5DU32)
  7,8-dihydroneopterin = 6-hydroxymethyl-7,8-dihydropterin + glycolaldehyde [RHEA:10540]
  7,8-dihydroneopterin = 7,8-dihydromonapterin [RHEA:45328]

Sub-pathway: 7,8-dihydrofolate from 2-amino-4-hydroxy-6-hydroxymethyl-7,8-dihydropteridine diphosphate and 4-aminobenzoate
Step 1 of 2: dihydropteroate synthase (EC 2.5.1.15). Genes: SAMN04487965_1380 (A0A1M4YXL7)
  (7,8-dihydropterin-6-yl)methyl diphosphate + 4-aminobenzoate = 7,8-dihydropteroate + diphosphate [RHEA:19949]

Sub-pathway: 5,6,7,8-tetrahydrofolate from 7,8-dihydrofolate
Step 1 of 1: dihydrofolate reductase (EC 1.5.1.3). Genes: SAMN04487965_2806 (A0A1M5F5L7)
  (6S)-5,6,7,8-tetrahydrofolate + NADP(+) = 7,8-dihydrofolate + NADPH + H(+) [RHEA:15009]

Not placed at a step:
Other members. Genes: SAMN04487965_1285 (A0A1M4YLR0), SAMN04487965_2499 (A0A1M5DUB1)
